Organism: Erigeron canadensis
Source: MapMan bin assignment (PLAZA 5.0)

Genes assigned to this bin (4):
ECA236G1190, ECA232G1391, ECA233G5441, ECA247G2408

MapMan bin: Cell wall organisation > cell wall proteins > hydroxyproline-rich glycoprotein activities > arabinogalactan-protein activities > arabinogalactan protein glycosylation > hydroxyproline O-galactosyltransferase (GALT)
Identifier: 21.4.1.1.5.1
Parent bin: Cell wall organisation > cell wall proteins > hydroxyproline-rich glycoprotein activities > arabinogalactan-protein activities > arabinogalactan protein glycosylation
